Organism: Ascidiaceihabitans donghaensis. Proteins placed by automatic annotation (unreviewed entries).

Sub-pathway: S-methyl-5-thio-alpha-D-ribose 1-phosphate from S-methyl-5'-thioadenosine (phosphorylase route)
Step 1 of 1: S-methyl-5'-thioadenosine phosphorylase (EC 2.4.2.28). Genes: mtnP (ASD8599_01307, A0A2R8BC15)
  S-methyl-5'-thioadenosine + phosphate = 5-(methylsulfanyl)-alpha-D-ribose 1-phosphate + adenine [RHEA:11852]

Pathway: L-methionine biosynthesis via salvage pathway (amino-acid biosynthesis) in Ascidiaceihabitans donghaensis.
